Organism: Actinocatenispora rupis. Proteins placed by automatic annotation (unreviewed entries).

Member: cytochrome-c oxidase (EC 7.1.1.9). Genes: coxA (Aru02nite_20560, A0A8J3NBY1)
  4 Fe(II)-[cytochrome c] + O2 + 8 H(+)(in) = 4 Fe(III)-[cytochrome c] + 2 H2O + 4 H(+)(out) [RHEA:11436]

Pathway: oxidative phosphorylation (energy metabolism) in Actinocatenispora rupis.
